A KEGG organism pathway
Organism: Paraflavitalea soli (Prokaryotes > Bacteria > Bacteroidota > Paraflavitalea)
Derived from the reference map by orthology, which does not show that the pathway is active here.

Reactions
  L-Tyrosine <=> 3-(4-Hydroxyphenyl)pyruvate. L-Tyrosine + 2-Oxoglutarate <=> 3-(4-Hydroxyphenyl)pyruvate + L-Glutamate (R00734, EC 2.6.1.1, 2.6.1.9). Catalysed by aspartate aminotransferase: D3H65_05190, D3H65_24475, D3H65_16620; histidinol-phosphate aminotransferase: hisC (D3H65_31950), D3H65_12460, D3H65_31165.
  Prephenate => 3-(4-Hydroxyphenyl)pyruvate. Prephenate + NAD+ <=> 3-(4-Hydroxyphenyl)pyruvate + CO2 + NADH + H+ (R01728, EC 1.3.1.12). Catalysed by prephenate dehydrogenase: D3H65_31005.

This pathway is Novobiocin biosynthesis - Paraflavitalea soli.
KEGG pathway pseg00401
Class: Metabolism > Biosynthesis of other secondary metabolites
